Glycolate biosynthesis in Shewanella denitrificans OS217

Class: Organic acid metabolism. Proteins placed by automatic annotation (unreviewed entries).

Sub-pathway: glycolate from 2-phosphoglycolate
Step 1 of 1: phosphoglycolate phosphatase (EC 3.1.3.18). Genes: gph (Sden_0268, Q12SL2)
  2-phosphoglycolate + H2O = glycolate + phosphate [RHEA:14369]
